Protein biosynthesis > ribosome biogenesis > large ribosomal subunit (LSU) > LSU proteome
Selaginella moellendorffii, MapMan bin assignment (PLAZA 5.0)

Identifier: 17.1.2.1
Parent bin: Protein biosynthesis > ribosome biogenesis > large ribosomal subunit (LSU)
Child terms with annotated genes: Protein biosynthesis > ribosome biogenesis > large ribosomal subunit (LSU) > LSU proteome > component RPL3 (1); Protein biosynthesis > ribosome biogenesis > large ribosomal subunit (LSU) > LSU proteome > component RPL10a (1); Protein biosynthesis > ribosome biogenesis > large ribosomal subunit (LSU) > LSU proteome > component RPL11 (1); Protein biosynthesis > ribosome biogenesis > large ribosomal subunit (LSU) > LSU proteome > component RPL12 (1); Protein biosynthesis > ribosome biogenesis > large ribosomal subunit (LSU) > LSU proteome > component RPL13 (2); Protein biosynthesis > ribosome biogenesis > large ribosomal subunit (LSU) > LSU proteome > component RPL13a (2); Protein biosynthesis > ribosome biogenesis > large ribosomal subunit (LSU) > LSU proteome > component RPL14 (1); Protein biosynthesis > ribosome biogenesis > large ribosomal subunit (LSU) > LSU proteome > component RPL15 (1); Protein biosynthesis > ribosome biogenesis > large ribosomal subunit (LSU) > LSU proteome > component RPL17 (1); Protein biosynthesis > ribosome biogenesis > large ribosomal subunit (LSU) > LSU proteome > component RPL18 (1); Protein biosynthesis > ribosome biogenesis > large ribosomal subunit (LSU) > LSU proteome > component RPL18a (1); Protein biosynthesis > ribosome biogenesis > large ribosomal subunit (LSU) > LSU proteome > component RPL4 (1); Protein biosynthesis > ribosome biogenesis > large ribosomal subunit (LSU) > LSU proteome > component RPL19 (2); Protein biosynthesis > ribosome biogenesis > large ribosomal subunit (LSU) > LSU proteome > component RPL21 (1); Protein biosynthesis > ribosome biogenesis > large ribosomal subunit (LSU) > LSU proteome > component RPL22 (1); Protein biosynthesis > ribosome biogenesis > large ribosomal subunit (LSU) > LSU proteome > component RPL23 (1); Protein biosynthesis > ribosome biogenesis > large ribosomal subunit (LSU) > LSU proteome > component RPL23a (1); Protein biosynthesis > ribosome biogenesis > large ribosomal subunit (LSU) > LSU proteome > component RPL24 (1); Protein biosynthesis > ribosome biogenesis > large ribosomal subunit (LSU) > LSU proteome > component RPL26 (1); Protein biosynthesis > ribosome biogenesis > large ribosomal subunit (LSU) > LSU proteome > component RPL27 (1); Protein biosynthesis > ribosome biogenesis > large ribosomal subunit (LSU) > LSU proteome > component RPL27a (2); Protein biosynthesis > ribosome biogenesis > large ribosomal subunit (LSU) > LSU proteome > component RPL28 (1); Protein biosynthesis > ribosome biogenesis > large ribosomal subunit (LSU) > LSU proteome > component RPL5 (1); Protein biosynthesis > ribosome biogenesis > large ribosomal subunit (LSU) > LSU proteome > component RPL29 (1); Protein biosynthesis > ribosome biogenesis > large ribosomal subunit (LSU) > LSU proteome > component RPL30 (1); Protein biosynthesis > ribosome biogenesis > large ribosomal subunit (LSU) > LSU proteome > component RPL31 (1); Protein biosynthesis > ribosome biogenesis > large ribosomal subunit (LSU) > LSU proteome > component RPL32 (1); Protein biosynthesis > ribosome biogenesis > large ribosomal subunit (LSU) > LSU proteome > component RPL34 (1); Protein biosynthesis > ribosome biogenesis > large ribosomal subunit (LSU) > LSU proteome > component RPL35 (3); Protein biosynthesis > ribosome biogenesis > large ribosomal subunit (LSU) > LSU proteome > component RPL35a (2); Protein biosynthesis > ribosome biogenesis > large ribosomal subunit (LSU) > LSU proteome > component RPL36 (2); Protein biosynthesis > ribosome biogenesis > large ribosomal subunit (LSU) > LSU proteome > component RPL36a (1); Protein biosynthesis > ribosome biogenesis > large ribosomal subunit (LSU) > LSU proteome > component RPL37 (1); Protein biosynthesis > ribosome biogenesis > large ribosomal subunit (LSU) > LSU proteome > component RPL6 (1); Protein biosynthesis > ribosome biogenesis > large ribosomal subunit (LSU) > LSU proteome > component RPL37a (1); Protein biosynthesis > ribosome biogenesis > large ribosomal subunit (LSU) > LSU proteome > component RPL38 (1); Protein biosynthesis > ribosome biogenesis > large ribosomal subunit (LSU) > LSU proteome > component RPL39 (3); Protein biosynthesis > ribosome biogenesis > large ribosomal subunit (LSU) > LSU proteome > component RPP0 (3); Protein biosynthesis > ribosome biogenesis > large ribosomal subunit (LSU) > LSU proteome > component RPP1 (1); Protein biosynthesis > ribosome biogenesis > large ribosomal subunit (LSU) > LSU proteome > component RPP2 (1); Protein biosynthesis > ribosome biogenesis > large ribosomal subunit (LSU) > LSU proteome > component RPP3 (1); Protein biosynthesis > ribosome biogenesis > large ribosomal subunit (LSU) > LSU proteome > component RPL7 (1); Protein biosynthesis > ribosome biogenesis > large ribosomal subunit (LSU) > LSU proteome > component RPL7a (1); Protein biosynthesis > ribosome biogenesis > large ribosomal subunit (LSU) > LSU proteome > component RPL8 (1); Protein biosynthesis > ribosome biogenesis > large ribosomal subunit (LSU) > LSU proteome > component RPL9 (1); Protein biosynthesis > ribosome biogenesis > large ribosomal subunit (LSU) > LSU proteome > component RPL10 (2)

Protein biosynthesis > ribosome biogenesis > large ribosomal subunit (LSU) > LSU proteome > component RPL3 (1):
- SMO119G0391

Protein biosynthesis > ribosome biogenesis > large ribosomal subunit (LSU) > LSU proteome > component RPL10a (1):
SMO356G0476

Protein biosynthesis > ribosome biogenesis > large ribosomal subunit (LSU) > LSU proteome > component RPL11 (1):
- SMO196G0017

Protein biosynthesis > ribosome biogenesis > large ribosomal subunit (LSU) > LSU proteome > component RPL12 (1):
- SMO358G0495

Protein biosynthesis > ribosome biogenesis > large ribosomal subunit (LSU) > LSU proteome > component RPL13 (2):
- SMO361G0486
- SMO361G0746

Protein biosynthesis > ribosome biogenesis > large ribosomal subunit (LSU) > LSU proteome > component RPL13a (2):
- SMO141G0216
- SMO356G0697

Protein biosynthesis > ribosome biogenesis > large ribosomal subunit (LSU) > LSU proteome > component RPL14 (1):
SMO364G0935

Protein biosynthesis > ribosome biogenesis > large ribosomal subunit (LSU) > LSU proteome > component RPL15 (1):
- SMO364G0302

Protein biosynthesis > ribosome biogenesis > large ribosomal subunit (LSU) > LSU proteome > component RPL17 (1):
SMO137G0169

Protein biosynthesis > ribosome biogenesis > large ribosomal subunit (LSU) > LSU proteome > component RPL18 (1):
- SMO174G0064

Protein biosynthesis > ribosome biogenesis > large ribosomal subunit (LSU) > LSU proteome > component RPL18a (1):
SMO367G0206

Protein biosynthesis > ribosome biogenesis > large ribosomal subunit (LSU) > LSU proteome > component RPL4 (1):
SMO356G0186

Protein biosynthesis > ribosome biogenesis > large ribosomal subunit (LSU) > LSU proteome > component RPL19 (2):
SMO228G0170 SMO232G0018

Protein biosynthesis > ribosome biogenesis > large ribosomal subunit (LSU) > LSU proteome > component RPL21 (1):
SMO117G0025

Protein biosynthesis > ribosome biogenesis > large ribosomal subunit (LSU) > LSU proteome > component RPL22 (1):
- SMO119G0202

Protein biosynthesis > ribosome biogenesis > large ribosomal subunit (LSU) > LSU proteome > component RPL23 (1):
- SMO361G0288

Protein biosynthesis > ribosome biogenesis > large ribosomal subunit (LSU) > LSU proteome > component RPL23a (1):
SMO228G0101

Protein biosynthesis > ribosome biogenesis > large ribosomal subunit (LSU) > LSU proteome > component RPL24 (1):
SMO169G0081

Protein biosynthesis > ribosome biogenesis > large ribosomal subunit (LSU) > LSU proteome > component RPL26 (1):
- SMO358G0753

Protein biosynthesis > ribosome biogenesis > large ribosomal subunit (LSU) > LSU proteome > component RPL27 (1):
- SMO356G0673

Protein biosynthesis > ribosome biogenesis > large ribosomal subunit (LSU) > LSU proteome > component RPL27a (2):
- SMO361G0030
- SMO361G0484

Protein biosynthesis > ribosome biogenesis > large ribosomal subunit (LSU) > LSU proteome > component RPL28 (1):
SMO367G0745

Protein biosynthesis > ribosome biogenesis > large ribosomal subunit (LSU) > LSU proteome > component RPL5 (1):
- SMO340G0243

Protein biosynthesis > ribosome biogenesis > large ribosomal subunit (LSU) > LSU proteome > component RPL29 (1):
SMO147G0013

Protein biosynthesis > ribosome biogenesis > large ribosomal subunit (LSU) > LSU proteome > component RPL30 (1):
SMO271G0168

Protein biosynthesis > ribosome biogenesis > large ribosomal subunit (LSU) > LSU proteome > component RPL31 (1):
- SMO239G0138

Protein biosynthesis > ribosome biogenesis > large ribosomal subunit (LSU) > LSU proteome > component RPL32 (1):
- SMO116G0489

Protein biosynthesis > ribosome biogenesis > large ribosomal subunit (LSU) > LSU proteome > component RPL34 (1):
SMO197G0012

Protein biosynthesis > ribosome biogenesis > large ribosomal subunit (LSU) > LSU proteome > component RPL35 (3):
- SMO199G0118
- SMO361G0698
- SMO361G0811

Protein biosynthesis > ribosome biogenesis > large ribosomal subunit (LSU) > LSU proteome > component RPL35a (2):
SMO285G0003, SMO348G0041

Protein biosynthesis > ribosome biogenesis > large ribosomal subunit (LSU) > LSU proteome > component RPL36 (2):
SMO174G0118 SMO347G0045

Protein biosynthesis > ribosome biogenesis > large ribosomal subunit (LSU) > LSU proteome > component RPL36a (1):
SMO276G0046

Protein biosynthesis > ribosome biogenesis > large ribosomal subunit (LSU) > LSU proteome > component RPL37 (1):
SMO356G0442

Protein biosynthesis > ribosome biogenesis > large ribosomal subunit (LSU) > LSU proteome > component RPL6 (1):
SMO340G0076

Protein biosynthesis > ribosome biogenesis > large ribosomal subunit (LSU) > LSU proteome > component RPL37a (1):
- SMO367G0710

Protein biosynthesis > ribosome biogenesis > large ribosomal subunit (LSU) > LSU proteome > component RPL38 (1):
SMO367G0857

Protein biosynthesis > ribosome biogenesis > large ribosomal subunit (LSU) > LSU proteome > component RPL39 (3):
SMO298G0038, SMO169G0227, SMO169G0077

Protein biosynthesis > ribosome biogenesis > large ribosomal subunit (LSU) > LSU proteome > component RPP0 (3):
- SMO367G1020
- SMO367G1010
- SMO143G0175

Protein biosynthesis > ribosome biogenesis > large ribosomal subunit (LSU) > LSU proteome > component RPP1 (1):
SMO259G0039

Protein biosynthesis > ribosome biogenesis > large ribosomal subunit (LSU) > LSU proteome > component RPP2 (1):
SMO367G1284

Protein biosynthesis > ribosome biogenesis > large ribosomal subunit (LSU) > LSU proteome > component RPP3 (1):
SMO172G0233

Protein biosynthesis > ribosome biogenesis > large ribosomal subunit (LSU) > LSU proteome > component RPL7 (1):
SMO139G0043

Protein biosynthesis > ribosome biogenesis > large ribosomal subunit (LSU) > LSU proteome > component RPL7a (1):
SMO351G0271

Protein biosynthesis > ribosome biogenesis > large ribosomal subunit (LSU) > LSU proteome > component RPL8 (1):
SMO116G0095

Protein biosynthesis > ribosome biogenesis > large ribosomal subunit (LSU) > LSU proteome > component RPL9 (1):
- SMO266G0107

Protein biosynthesis > ribosome biogenesis > large ribosomal subunit (LSU) > LSU proteome > component RPL10 (2):
SMO337G0102, SMO367G0253
